L-methionine biosynthesis via salvage pathway in Domibacillus mangrovi

Class: Amino-acid biosynthesis. Proteins placed by automatic annotation (unreviewed entries).

Sub-pathway: S-methyl-5-thio-alpha-D-ribose 1-phosphate from S-methyl-5'-thioadenosine (hydrolase route)
Step 1 of 2: adenosylhomocysteine nucleosidase (EC 3.2.2.9); methylthioadenosine nucleosidase (EC 3.2.2.16). Genes: mtnN (BLL40_01800, A0A1Q5P7C7)
  S-methyl-5'-thioadenosine + H2O = 5-(methylsulfanyl)-D-ribose + adenine [RHEA:13617]
  5'-deoxyadenosine + H2O = 5-deoxy-D-ribose + adenine [RHEA:29859]
  S-adenosyl-L-homocysteine + H2O = S-(5-deoxy-D-ribos-5-yl)-L-homocysteine + adenine [RHEA:17805]
Step 2 of 2: S-methyl-5-thioribose kinase (EC 2.7.1.100). Genes: mtnK (BLL40_14785, A0A1Q5P022)
  5-(methylsulfanyl)-D-ribose + ATP = 5-(methylsulfanyl)-alpha-D-ribose 1-phosphate + ADP + H(+) [RHEA:22312]

Sub-pathway: L-methionine from S-methyl-5-thio-alpha-D-ribose 1-phosphate
Step 1 of 6: S-methyl-5-thioribose-1-phosphate isomerase (EC 5.3.1.23). Genes: mtnA (BLL40_14780, A0A1Q5NZV5)
  5-(methylsulfanyl)-alpha-D-ribose 1-phosphate = 5-(methylsulfanyl)-D-ribulose 1-phosphate [RHEA:19989]
Step 2 of 6: methylthioribulose 1-phosphate dehydratase (EC 4.2.1.109). Genes: mtnB (BLL40_14805, A0A1Q5NZV1)
  5-(methylsulfanyl)-D-ribulose 1-phosphate = 5-methylsulfanyl-2,3-dioxopentyl phosphate + H2O [RHEA:15549]
Step 3 of 6: 2,3-diketo-5-methylthiopentyl-1-phosphate enolase (EC 5.3.2.5). Genes: mtnW (BLL40_14795, A0A1Q5P060)
  5-methylsulfanyl-2,3-dioxopentyl phosphate = 2-hydroxy-5-methylsulfanyl-3-oxopent-1-enyl phosphate [RHEA:18769]
Step 4 of 6: 2-hydroxy-3-keto-5-methylthiopentenyl-1-phosphate phosphatase (EC 3.1.3.87). Genes: mtnX (BLL40_14800, A0A1Q5NZX2)
  2-hydroxy-5-methylsulfanyl-3-oxopent-1-enyl phosphate + H2O = 1,2-dihydroxy-5-(methylsulfanyl)pent-1-en-3-one + phosphate [RHEA:14481]
Step 5 of 6: acireductone dioxygenase (Fe(2+)-requiring) (EC 1.13.11.54); acireductone dioxygenase (Ni(2+)-requiring) (EC 1.13.11.53). Genes: mtnD (BLL40_14810, A0A1Q5P027)
  1,2-dihydroxy-5-(methylsulfanyl)pent-1-en-3-one + O2 = 4-methylsulfanyl-2-oxobutanoate + formate + 2 H(+) [RHEA:24504]
  1,2-dihydroxy-5-(methylsulfanyl)pent-1-en-3-one + O2 = 3-(methylsulfanyl)propanoate + CO + formate + 2 H(+) [RHEA:14161]
